Organism: Kalmanozyma brasiliensis GHG001. Proteins placed by automatic annotation (unreviewed entries).

Other members. Genes: PSEUBRA_SCAF6g00872 (V5EK95)

Pathway: pyridoxal 5'-phosphate salvage (cofactor metabolism) in Kalmanozyma brasiliensis GHG001.
